UMP biosynthesis via de novo pathway in Novosphingobium fluoreni

Class: Pyrimidine metabolism. Proteins placed by automatic annotation (unreviewed entries).

Sub-pathway: (S)-dihydroorotate from bicarbonate
Step 1 of 3: carbamoyl-phosphate synthase (glutamine-hydrolyzing) (EC 6.3.5.5); glutaminase (EC 3.5.1.2). Genes: carA (GGR39_001583, A0A7W6FY41)
  hydrogencarbonate + L-glutamine + 2 ATP + H2O = carbamoyl phosphate + L-glutamate + 2 ADP + phosphate + 2 H(+) [RHEA:18633]
  L-glutamine + H2O = L-glutamate + NH4(+) [RHEA:15889]
Step 1 of 3: carbamoyl-phosphate synthase (glutamine-hydrolyzing) (EC 6.3.5.5); carbamoyl-phosphate synthase (ammonia) (EC 6.3.4.16). Genes: carB (GGR39_001582, A0A7W6FZ90)
  hydrogencarbonate + L-glutamine + 2 ATP + H2O = carbamoyl phosphate + L-glutamate + 2 ADP + phosphate + 2 H(+) [RHEA:18633]
  hydrogencarbonate + NH4(+) + 2 ATP = carbamoyl phosphate + 2 ADP + phosphate + 2 H(+) [RHEA:18029]
Step 2 of 3: aspartate carbamoyltransferase (EC 2.1.3.2). Genes: pyrB (GGR39_002401, A0A7W6BZH0)
  carbamoyl phosphate + L-aspartate = N-carbamoyl-L-aspartate + phosphate + H(+) [RHEA:20013]

Sub-pathway: orotate from (S)-dihydroorotate (quinone route)
Step 1 of 1: dihydroorotate dehydrogenase (quinone) (EC 1.3.5.2). Genes: pyrD (GGR39_000348, A0A7W6BVG1)
  (S)-dihydroorotate + a quinone = orotate + a quinol [RHEA:30187]

Sub-pathway: UMP from orotate
Step 1 of 2: orotate phosphoribosyltransferase (EC 2.4.2.10). Genes: pyrE (GGR39_000102, A0A7W6C0A1)
  orotidine 5'-phosphate + diphosphate = orotate + 5-phospho-alpha-D-ribose 1-diphosphate [RHEA:10380]
Step 2 of 2: orotidine-5'-phosphate decarboxylase (EC 4.1.1.23). Genes: pyrF (GGR39_002628, A0A7W6FZC4)
  orotidine 5'-phosphate + H(+) = UMP + CO2 [RHEA:11596]
